Adenosylcobalamin biosynthesis in Methanobrevibacter gottschalkii DSM 11977

Class: Cofactor biosynthesis. Proteins placed by automatic annotation (unreviewed entries).

Sub-pathway: cob(II)yrinate a,c-diamide from sirohydrochlorin (anaerobic route)
Step 1 of 10: sirohydrochlorin cobaltochelatase (EC 4.99.1.3); sirohydrochlorin nickelchelatase (EC 4.99.1.11). Genes: cbiX (EDC42_0429, A0A3N5BBQ7)
  Co-sirohydrochlorin + 2 H(+) = sirohydrochlorin + Co(2+) [RHEA:15893]
  Ni-sirohydrochlorin + 2 H(+) = sirohydrochlorin + Ni(2+) [RHEA:52796]
Step 6 of 10: cobalt-precorrin-5B (C(1))-methyltransferase (EC 2.1.1.195). Genes: cbiD (EDC42_0878, A0A3N5BP60)
  Co-precorrin-5B + S-adenosyl-L-methionine = Co-precorrin-6A + S-adenosyl-L-homocysteine [RHEA:26285]
Step 8 of 10: cobalt-precorrin-6B (C(15))-methyltransferase [decarboxylating] (EC 2.1.1.196). Genes: cbiT (EDC42_1497, A0A3N5B5L3)
  Co-precorrin-6B + S-adenosyl-L-methionine = Co-precorrin-7 + S-adenosyl-L-homocysteine + CO2 [RHEA:36067]
Step 10 of 10: cobyrinate a,c-diamide synthase (glutamine-hydrolyzing) (EC 6.3.5.11); Ni-sirohydrochlorin a,c-diamide synthase (EC 6.3.5.12). Genes: cbiA (EDC42_0363, A0A3N5B5X9)
  cob(II)yrinate + 2 L-glutamine + 2 ATP + 2 H2O = cob(II)yrinate a,c diamide + 2 L-glutamate + 2 ADP + 2 phosphate + 2 H(+) [RHEA:26289]
  Ni-sirohydrochlorin + 2 L-glutamine + 2 ATP + 2 H2O = Ni-sirohydrochlorin a,c-diamide + 2 L-glutamate + 2 ADP + 2 phosphate + 2 H(+) [RHEA:52896]

Sub-pathway: adenosylcobalamin from cob(II)yrinate a,c-diamide
Step 7 of 7: adenosylcobinamide-GDP ribazoletransferase (EC 2.7.8.26). Genes: cobS (EDC42_0075, A0A3N5C389)
  alpha-ribazole 5'-phosphate + adenosylcob(III)inamide-GDP = adenosylcob(III)alamin 5'-phosphate + GMP + H(+) [RHEA:23560]
  alpha-ribazole + adenosylcob(III)inamide-GDP = adenosylcob(III)alamin + GMP + H(+) [RHEA:16049]

Not placed at a step:
Other members. Genes: cobQ (EDC42_1115, A0A3N5B2D6), cbiM (EDC42_1147, A0A3N5B2F8), cbiN (EDC42_1148, A0A3N5B3D6), EDC42_0036 (A0A3N5B5A6), cobD (EDC42_0415, A0A3N5B5C0), EDC42_0422 (A0A3N5B680), EDC42_0317 (A0A3N5B6P4), EDC42_0384 (A0A3N5C3Y4), EDC42_0474 (A0A3N5C456), EDC42_1284 (A0A3N5C6B1)
